# Shigella flexneri 1480880

Carbohydrate-active enzymes of this genome, by CAZy family (locus or protein name [GenBank protein]).
Taxonomy ID: 623
Lineage: cellular organisms; Bacteria; Pseudomonadati; Pseudomonadota; Gammaproteobacteria; Enterobacterales; Enterobacteriaceae; Shigella
Glycoside Hydrolases (GH) in 38 proteins; GlycosylTransferases (GT) in 31 proteins; Carbohydrate Esterases (CE) in 3 proteins; Carbohydrate-Binding Modules (CBM) in 7 proteins

GH1 (1): LGI13_04365 (BglA) [UUR38218.1]
GH2 (2): LGI13_03220 (EbgA) [UUR38038.1]; LGI13_10915 (UidA) (fragment) [UUR39174.1]
GH3 (2): LGI13_13750 (NagZ) [UUR36025.1]; LGI13_07905 (BglX) [UUR39345.1]
GH4 (2): LGI13_11690 (CelF) [UUR39292.1]; LGI13_21465 (MelA) [UUR37215.1]
GH8 (1): LGI13_00960 (BcsZ) [UUR37660.1]
GH13 (3): LGI13_20700 (TreC) [UUR37097.1]; LGI13_00690 (MalS) [UUR37618.1]; LGI13_09140 (AmyA) [UUR38940.1]
GH23 (6): LGI13_05875 (MltF) [UUR38446.1]; LGI13_19805 (SltY) [UUR36954.1]; LGI13_13325 (EmtA) [UUR35954.1]; LGI13_25120 (IpgF) [UUR39684.1]; LGI13_18585 [UUR36750.1]; LGI13_04005 (MltC) [UUR39311.1]
GH23+CBM50+CBM50 (1): LGI13_18720 (MltD) [UUR36771.1]
GH24 (1): LGI13_16140 [UUR36380.1]
GH31 (2): LGI13_22315 (YihQ) [UUR37343.1]; LGI13_00295 (YicI) [UUR37547.1]
GH32 (1): LGI13_06825 (CscA) [UUR38599.1]
GH37 (2): LGI13_01030 [UUR37671.1]; LGI13_13270 (TreA) [UUR35947.1]
GH38 (1): LGI13_16855 (MngB) [UUR36483.1]
GH63 (1): LGI13_03200 (YgjK) [UUR38035.1]
GH65 (1): LGI13_12620 (YcjT) [UUR35836.1]
GH73 (2): LGI13_00695 [UUR37619.1]; LGI13_13875 (FlgJ) [UUR36046.1]
GH77 (1): LGI13_01580 (MalQ) [UUR37762.1]
GH102 (1): LGI13_04705 (MltA) [UUR38267.1]
GH103 (1): LGI13_05240 (MltB) [UUR38352.1]
GH186 (2): LGI13_14070 (MdoG) [UUR39413.1]; LGI13_10175 (OpgD) [UUR39066.1]
GHnc (2): LGI13_23640 [UUR39616.1]; LGI13_13800 (YceG) [UUR36033.1]
GT2 (5): LGI13_07310 (ArnC) [UUR38684.1]; LGI13_18190 [UUR36691.1]; LGI13_08445 (RfbG) [UUR38857.1]; LGI13_08440 [UUR38856.1]; LGI13_14065 (MdoH) [UUR36074.1]
GT4 (5): LGI13_00450 [UUR37576.1]; LGI13_08400 (WcaL) [UUR38848.1]; LGI13_00425 [UUR37571.1]; LGI13_24640 (CapU) [UUR39765.1]; LGI13_08370 (WcaI) [UUR38843.1]
GT5 (1): LGI13_01515 (GlgA) [UUR37753.1]
GT8 (2): LGI13_00445 [UUR37575.1]; LGI13_00435 (WaaO) [UUR37573.1]
GT9 (3): LGI13_00460 (RfaC) [UUR37578.1]; LGI13_00465 (RfaF) [UUR37579.1]; LGI13_00420 (RfaQ) [UUR37570.1]
GT19 (1): LGI13_18875 (LpxB) [UUR36795.1]
GT26 (1): LGI13_22775 (RffM) [UUR37406.1]
GT28 (1): LGI13_19305 (MurG) [UUR36871.1]
GT35 (2): LGI13_01520 (GlgP) [UUR37754.1]; LGI13_01575 (MalP) [UUR37761.1]
GT51 (2): LGI13_01695 (MrcA) [UUR37783.1]; LGI13_19040 (MrcB) [UUR36824.1]
GT56 (1): LGI13_22785 (RffT) [UUR37408.1]
GT83 (1): LGI13_07295 (ArnT) [UUR38682.1]
GT119 (1): LGI13_19310 (FtsW) [UUR36872.1]
GT120 (1): LGI13_22780 (WzyE) [UUR37407.1]
GT121 (1): LGI13_00455 (RfaL) [UUR37577.1]
GT126 (1): LGI13_08450 (WzY) [UUR38858.1]
GTnc (2): LGI13_08330 (WcaC) [UUR38839.1]; LGI13_17370 (NrfB) [UUR36556.1]
CE8 (1): LGI13_15130 [UUR36227.1]
CE9 (1): LGI13_16590 (NagA) [UUR36439.1]
CE11 (1): LGI13_19275 (LpxC) [UUR36865.1]
CBM48+GH13 (2): LGI13_01500 (GlgB) [UUR37750.1]; LGI13_01505 (GlgX) [UUR37751.1]
CBM50 (4): LGI13_04475 (ActS) [UUR38234.1]; LGI13_05420 (KbP) [UUR38380.1]; LGI13_05025 (NlpD) [UUR38320.1]; LGI13_09730 (MepM) [UUR39019.1]